Amino sugar and nucleotide sugar metabolism - Xanthomonas campestris pv. campestris ATCC 33913
KEGG pathway xcc00520
Organism: Xanthomonas campestris pv. campestris ATCC 33913 (Prokaryotes > Bacteria > other Gammaproteobacteria > Xanthomonas)
Derived from the reference map by orthology, which does not show that the pathway is active here.
Class: Metabolism > Glycan biosynthesis and metabolism

## UDP-MurNAc biosynthesis, Fru-6P => UDP-MurNAc (module M00995, complete in this genome)
1. D-Fructose 6-phosphate => D-Glucosamine 6-phosphate. L-Glutamine + D-Fructose 6-phosphate <=> L-Glutamate + D-Glucosamine 6-phosphate (R00768, EC 2.6.1.16). Catalysed by glutamine---fructose-6-phosphate transaminase (isomerizing): glmS (XCC0569), glmS (XCC3411).
2. D-Glucosamine 6-phosphate <=> alpha-D-Glucosamine 1-phosphate. alpha-D-Glucosamine 1-phosphate <=> D-Glucosamine 6-phosphate (R02060, EC 5.4.2.10). Catalysed by phosphoglucosamine mutase: mrsA (XCC2539).
3. alpha-D-Glucosamine 1-phosphate => N-Acetyl-alpha-D-glucosamine 1-phosphate. Acetyl-CoA + alpha-D-Glucosamine 1-phosphate <=> CoA + N-Acetyl-alpha-D-glucosamine 1-phosphate (R05332, EC 2.3.1.157). Catalysed by bifunctional UDP-N-acetylglucosamine pyrophosphorylase / glucosamine-1-phosphate N-acetyltransferase: glmU (XCC0558).
4. N-Acetyl-alpha-D-glucosamine 1-phosphate => UDP-N-acetyl-alpha-D-glucosamine. UTP + N-Acetyl-alpha-D-glucosamine 1-phosphate <=> Diphosphate + UDP-N-acetyl-alpha-D-glucosamine (R00416, EC 2.7.7.23). Catalysed by bifunctional UDP-N-acetylglucosamine pyrophosphorylase / glucosamine-1-phosphate N-acetyltransferase: glmU.
5. UDP-N-acetyl-alpha-D-glucosamine => UDP-N-acetyl-3-(1-carboxyvinyl)-D-glucosamine. Phosphoenolpyruvate + UDP-N-acetyl-alpha-D-glucosamine <=> UDP-N-acetyl-3-(1-carboxyvinyl)-D-glucosamine + Orthophosphate (R00660, EC 2.5.1.7). Catalysed by UDP-N-acetylglucosamine 1-carboxyvinyltransferase: murA (XCC2795).
6. UDP-N-acetyl-3-(1-carboxyvinyl)-D-glucosamine => UDP-N-acetylmuramate. UDP-N-acetylmuramate + NAD+ <=> UDP-N-acetyl-3-(1-carboxyvinyl)-D-glucosamine + NADH + H+ (R03191, EC 1.3.1.98). Catalysed by UDP-N-acetylmuramate dehydrogenase: murB (XCC1787). Alternatively: UDP-N-acetylmuramate + NADP+ <=> UDP-N-acetyl-3-(1-carboxyvinyl)-D-glucosamine + NADPH + H+ (R03192, EC 1.3.1.98). Catalysed by UDP-N-acetylmuramate dehydrogenase: murB.

## UDP-MurNAc biosynthesis, anhMurNAc => UDP-MurNAc (module M00996, complete in this genome)
1. 1,6-Anhydro-N-acetyl-beta-muramate => N-Acetylmuramic acid 6-phosphate. ATP + 1,6-Anhydro-N-acetyl-beta-muramate + H2O <=> ADP + N-Acetylmuramic acid 6-phosphate (R12755, EC 2.7.1.170). Catalysed by anhydro-N-acetylmuramic acid kinase: XCC3843.
2. N-Acetylmuramic acid 6-phosphate => N-Acetylmuramate. N-Acetylmuramic acid 6-phosphate + H2O <=> N-Acetylmuramate + Orthophosphate (R11785, EC 3.1.3.105). Catalysed by N-acetyl-D-muramate 6-phosphate phosphatase: cbbZ (XCC2268).
3. N-Acetylmuramate => N-Acetylmuramic acid alpha-1-phosphate. N-Acetylmuramate + ATP <=> N-Acetylmuramic acid alpha-1-phosphate + ADP (R11024, EC 2.7.1.221). Catalysed by N-acetylmuramate 1-kinase: XCC2784.
4. N-Acetylmuramic acid alpha-1-phosphate => UDP-N-acetylmuramate. N-Acetylmuramic acid alpha-1-phosphate + UTP <=> UDP-N-acetylmuramate + Diphosphate (R11025, EC 2.7.7.99). Catalysed by N-acetyl-alpha-D-muramate 1-phosphate uridylyltransferase: glgC (XCC2785).

## UDP-Glc biosynthesis, Glc => UDP-Glc (module M00549, complete in this genome)
1. alpha-D-Glucose => alpha-D-Glucose 6-phosphate. ATP + alpha-D-Glucose <=> ADP + alpha-D-Glucose 6-phosphate (R01786, EC 2.7.1.2). Catalysed by glucokinase: glk (XCC2137), glk (XCC2886), glk (XCC2943).
2. alpha-D-Glucose 6-phosphate <=> D-Glucose 1-phosphate. D-Glucose 1-phosphate <=> alpha-D-Glucose 6-phosphate (R00959, EC 5.4.2.2). Catalysed by phosphomannomutase / phosphoglucomutase: xanA (XCC0626), algC (XCC3857).
3. D-Glucose 1-phosphate <=> UDP-glucose. UTP + D-Glucose 1-phosphate <=> Diphosphate + UDP-glucose (R00289, EC 2.7.7.9). Catalysed by UTP--glucose-1-phosphate uridylyltransferase: galU (XCC2188).

## GDP-Man biosynthesis, Fru-6P => GDP-Man (module M01000, complete in this genome)
1. D-Fructose 6-phosphate <=> D-Mannose 6-phosphate. D-Mannose 6-phosphate <=> D-Fructose 6-phosphate (R00772, EC 5.3.1.8). Catalysed by mannose-1-phosphate guanylyltransferase / mannose-6-phosphate isomerase: xanB (XCC0625).
2. D-Mannose 6-phosphate <=> D-Mannose 1-phosphate (R01818, EC 5.4.2.8). Catalysed by phosphomannomutase / phosphoglucomutase: xanA, algC.
3. D-Mannose 1-phosphate <=> GDP-mannose. GTP + D-Mannose 1-phosphate <=> Diphosphate + GDP-mannose (R00885, EC 2.7.7.13). Catalysed by mannose-1-phosphate guanylyltransferase / mannose-6-phosphate isomerase: xanB.

## UDP-GlcA/GalA biosynthesis, UDP-Glc => UDP-GlcA => UDP-GalA (module M00999, complete in this genome)
1. UDP-glucose => UDP-glucuronate. UDP-glucose + H2O + 2 NAD+ <=> UDP-glucuronate + 2 NADH + 2 H+ (R00286, EC 1.1.1.22). Catalysed by UDPglucose 6-dehydrogenase: ugd (XCC1503).
2. UDP-glucuronate <=> UDP-D-galacturonate (R01385, EC 5.1.3.6). Catalysed by UDP-glucuronate 4-epimerase: wbnF (XCC3853).

## UDP-Galf biosynthesis, UDP-Glc => UDP-Galf (module M01004, complete in this genome)
1. UDP-glucose <=> UDP-alpha-D-galactose (R00291, EC 5.1.3.2). Catalysed by UDP-glucose 4-epimerase: XCC3696.
2. UDP-alpha-D-galactose <=> UDP-alpha-D-galactofuranose (R00505, EC 5.4.99.9). Catalysed by UDP-galactopyranose mutase: rfbD (XCC3698).

## Further reactions
  N-Acetyl-D-glucosamine 6-phosphate => D-Glucosamine 6-phosphate. N-Acetyl-D-glucosamine 6-phosphate + H2O <=> D-Glucosamine 6-phosphate + Acetate (R02059, EC 3.5.1.25). Catalysed by N-acetylglucosamine-6-phosphate deacetylase: nagA (XCC3410).
  N-Acetyl-D-glucosamine => N-Acetyl-alpha-D-glucosamine 1-phosphate. N-Acetyl-D-glucosamine + ATP <=> N-Acetyl-alpha-D-glucosamine 1-phosphate + ADP (R08968, EC 2.7.1.162, 2.7.1.-). Catalysed by N-acetylmuramate 1-kinase: XCC2784.
  Chitobiose => N-Acetyl-D-glucosamine. Chitobiose + H2O <=> 2 N-Acetyl-D-glucosamine (R00022, EC 3.2.1.52). Catalysed by beta-N-acetylhexosaminidase: nagZ (XCC1283); hexosaminidase: nahA (XCC2890).
  alpha-D-Glucose 6-phosphate <=> beta-D-Fructose 6-phosphate (R02740, EC 5.3.1.9). Catalysed by glucose-6-phosphate isomerase: pgi (XCC1771).
  alpha-D-Glucose 6-phosphate <=> D-Fructose 6-phosphate (R13199, EC 5.3.1.9). Catalysed by glucose-6-phosphate isomerase: pgi.
  D-Glucose 1-phosphate <=> CDP-glucose. CTP + D-Glucose 1-phosphate <=> Diphosphate + CDP-glucose (R00956, EC 2.7.7.33). Catalysed by glucose-1-phosphate cytidylyltransferase: XCC2015.
  D-Glucose 1-phosphate => dTDP-glucose. dTTP + D-Glucose 1-phosphate <=> Diphosphate + dTDP-glucose (R02328, EC 2.7.7.24). Catalysed by glucose-1-phosphate thymidylyltransferase: rmlA (XCC0622).
  1,4-beta-D-Xylan => D-Xylose. D-Xylose + 1,4-beta-D-Xylan <=> 1,4-beta-D-Xylan + H2O (R01433, EC 3.2.1.37). Catalysed by xylan 1,4-beta-xylosidase: xylB (XCC1178), xynB (XCC3975), XCC4064, xylB (XCC4105).
  UDP-L-arabinose <=> UDP-L-arabinofuranose (R09009, EC 5.4.99.9). Catalysed by UDP-galactopyranose mutase: rfbD.
  Arabinan => L-Arabinose. Arabinan + H2O <=> Arabinan + L-Arabinose (R01762, EC 3.2.1.55). Catalysed by alpha-L-arabinofuranosidase: XCC1191.
  D-Mannose => D-Mannose 6-phosphate. Protein N(pi)-phospho-L-histidine + D-Mannose <=> Protein histidine + D-Mannose 6-phosphate (R02630, EC 2.7.1.191). Catalysed by mannose PTS system EIIA component: XCC2807.
  D-Fructose => D-Fructose 6-phosphate. ATP + D-Fructose <=> ADP + D-Fructose 6-phosphate (R00760, EC 2.7.1.4). Catalysed by fructokinase: scrK (XCC1509).

## Modules complete in this genome
  UDP-Glc biosynthesis, Glc => UDP-Glc (M00549)
  UDP-GlcNAc biosynthesis, prokaryotes, Fru-6P => UDP-GlcNAc (M00909)
  UDP-MurNAc biosynthesis, Fru-6P => UDP-MurNAc (M00995)
  UDP-GlcA/GalA biosynthesis, UDP-Glc => UDP-GlcA => UDP-GalA (M00999)
  UDP-MurNAc biosynthesis, anhMurNAc => UDP-MurNAc (M00996)
  UDP-Galf biosynthesis, UDP-Glc => UDP-Galf (M01004)
  GDP-Man biosynthesis, Fru-6P => GDP-Man (M01000)
